# Cell wall organisation > cutin and suberin > export > cuticular lipid transfer accessory factor (LTPG)

Organism: Tarenaya hassleriana
Source: MapMan bin assignment (PLAZA 5.0)

Genes assigned to this bin (2):
- THA.LOC104814196
- THA.LOC104820524

Identifier: 21.9.4.4
Parent bin: Cell wall organisation > cutin and suberin > export
